MapMan bin: Protein homeostasis > ubiquitin-proteasome system > membrane-associated protein degradation > CDC48-NPL4-UFD1 chaperone complex
Species: Asparagus officinalis
Database: MapMan bin assignment (PLAZA 5.0)
Identifier: 19.2.4.1
Parent bin: Protein homeostasis > ubiquitin-proteasome system > membrane-associated protein degradation
Child terms with annotated genes: Protein homeostasis > ubiquitin-proteasome system > membrane-associated protein degradation > CDC48-NPL4-UFD1 chaperone complex > platform ATPase component CDC48 (5); Protein homeostasis > ubiquitin-proteasome system > membrane-associated protein degradation > CDC48-NPL4-UFD1 chaperone complex > component UFD1 (1); Protein homeostasis > ubiquitin-proteasome system > membrane-associated protein degradation > CDC48-NPL4-UFD1 chaperone complex > component NPL4 (1)

Protein homeostasis > ubiquitin-proteasome system > membrane-associated protein degradation > CDC48-NPL4-UFD1 chaperone complex > platform ATPase component CDC48 (5):
- evm.TU.AsparagusV1_03.2105.V1.1
- evm.TU.AsparagusV1_01.546.V1.1
- evm.TU.AsparagusV1_07.1847.V1.1
- evm.TU.AsparagusV1_01.702.V1.1
- evm.TU.AsparagusV1_10.1570.V1.1

Protein homeostasis > ubiquitin-proteasome system > membrane-associated protein degradation > CDC48-NPL4-UFD1 chaperone complex > component UFD1 (1):
- evm.TU.AsparagusV1_01.17.V1.1

Protein homeostasis > ubiquitin-proteasome system > membrane-associated protein degradation > CDC48-NPL4-UFD1 chaperone complex > component NPL4 (1):
- evm.TU.AsparagusV1_07.1387.V1.1
